tRNA modification in Berryella intestinalis 68-1-3

Genome GCF_000814825.1 (Actinomycetota); 31 of 67 orthologous groups present.

- DusA, tRNA-dihydrouridine synthase (COG0042; EC 1.3.1.91): JI75_RS03855 (WP_039688900.1, 332 aa)
- MiaA, tRNA A37 N6-isopentenylltransferase MiaA (COG0324; EC 2.5.1.75): JI75_RS04005 (WP_039688946.1, 313 aa)
- MiaB, tRNA A37 methylthiotransferase MiaB (COG0621; EC 2.8.4.3): JI75_RS03875 (WP_039688906.1, 402 aa), JI75_RS03965 (WP_240993221.1, 442 aa), JI75_RS04000 (WP_052241574.1, 460 aa)
- TsaB, tRNA A37 threonylcarbamoyladenosine modification protein TsaB (COG1214): JI75_RS02095 (WP_082019711.1, 841 aa)
- TsaC, tRNA A37 threonylcarbamoyladenosine synthetase subunit TsaC/SUA5/YrdC (COG0009; EC 2.7.7.87): JI75_RS08660 (WP_052241493.1, 535 aa)
- TsaD, tRNA A37 threonylcarbamoyltransferase TsaD (COG0533; EC 2.3.1.234): JI75_RS02095 (WP_082019711.1, 841 aa)
- TsaE, tRNA A37 threonylcarbamoyladenosine biosynthesis protein TsaE (COG0802): JI75_RS02090 (WP_173405178.1, 171 aa)
- TcdA, tRNA A37 threonylcarbamoyladenosine dehydratase (COG1179): JI75_RS00865 (WP_082019681.1, 248 aa)
- TrmB, tRNA G46 N7-methylase TrmB (COG0220; EC 2.1.1.33): JI75_RS04845 (WP_039689194.1, 278 aa)
- TrmD, tRNA G37 N-methylase TrmD (COG0336; EC 2.1.1.228): JI75_RS03235 (WP_039688725.1, 266 aa)
- MnmA, tRNA U34 2-thiouridine synthase MnmA/TrmU, contains the PP-loop ATPase domain (COG0482; EC 2.8.1.13): JI75_RS03295 (WP_052241552.1, 371 aa)
- PcnB, tRNA nucleotidyltransferase/poly(A) polymerase (COG0617; EC 2.7.7.72): JI75_RS06015 (WP_052241647.1, 455 aa)
- QueA, S-adenosylmethionine:tRNA-ribosyltransferase-isomerase (queuine synthetase) (COG0809; EC 2.4.99.17): JI75_RS01095 (WP_039688083.1, 361 aa)
- QueC, 7-cyano-7-deazaguanine synthase (queuosine biosynthesis) (COG0603; EC 6.3.4.20): JI75_RS07590 (WP_039689987.1, 238 aa)
- QueD, 6-pyruvoyl-tetrahydropterin synthase (COG0720; EC 4.1.2.50): JI75_RS05105 (WP_039689283.1, 139 aa)
- QueE, 7-carboxy-7-deazaguanine synthase NrdG/QueE (COG0602; EC:4.3.99.3): JI75_RS02850 (WP_039688603.1, 184 aa)
- QueFC, NADPH-dependent 7-cyano-7-deazaguanine reductase QueF, C-terminal domain (COG0780; EC 1.7.1.13): JI75_RS07585 (WP_039689986.1, 165 aa)
- SpoU, tRNA G18 (ribose-2'-O)-methylase SpoU (COG0566; EC 2.1.1.34): JI75_RS02175 (WP_039688393.1, 279 aa), JI75_RS05680 (WP_039689444.1, 261 aa), JI75_RS06830 (WP_039689760.1, 279 aa)
- TadA, tRNA(Arg) A34 adenosine deaminase TadA (COG0590; EC 3.5.4.33): JI75_RS00790 (WP_039688013.1, 168 aa)
- RluF, tRNA(Tyr)-35 pseudouridylate synthase RluF (COG1187): JI75_RS03065 (WP_039688678.1, 280 aa)
- Tgt, Queuine/archaeosine tRNA-ribosyltransferase (COG0343; EC 2.4.2.29): JI75_RS01110 (WP_039688087.1, 382 aa)
- TilS, tRNA(Ile)-lysidine synthase TilS/MesJ or tRNA-C32 2-thiocytidine synthase TtcA (COG0037; EC 6.3.4.19;EC 2.8.1.-): JI75_RS06620 (WP_039689690.1, 374 aa)
- Trm4, tRNA-C34 or C48 C5-methylase Trm4/Trm9 (COG0144; EC:2.1.1.229;EC 2.1.1.-): JI75_RS00585 (WP_039687974.1, 304 aa), JI75_RS03755 (WP_082019740.1, 750 aa)
- TrmA, tRNA/tmRNA/rRNA uracil-C5-methylase, TrmA/RlmC/RlmD family (COG2265; EC 2.1.1.35;EC 2.1.1.189;EC 2.1.1.190): JI75_RS01855 (WP_039688306.1, 439 aa), JI75_RS06660 (WP_039689705.1, 434 aa)
- TrmFO, Folate-dependent tRNA-U54 methylase TrmFO/GidA (COG1206; EC 2.1.1.74): JI75_RS03360 (WP_240993213.1, 460 aa)
- Dcm, tRNA-C38 C5-methylase DNMT2/TRDMT1 (COG0270; EC 2.1.1.204): JI75_RS05795 (WP_205911721.1, 332 aa)
- TapT, tRNA-U47 aminocarboxypropyltransferase TapT (COG1187; EC:2.5.1.25): JI75_RS03065 (WP_039688678.1, 280 aa)
- TrmL, tRNA(Leu) C34 or U34 (ribose-2'-O)-methylase TrmL, contains SPOUT domain (COG0219; EC 2.1.1.207): JI75_RS06415 (WP_240993144.1, 168 aa)
- Trm14, tRNA-G6 N2-methylase Trm14 (COG0116; EC 2.1.1.256): JI75_RS06500 (WP_039689652.1, 765 aa)
- TruA, tRNA-U38,U39,U40 pseudouridine synthase TruA (COG0101; EC 5.4.99.12): JI75_RS01405 (WP_082019694.1, 276 aa)
- TruB, tRNA-U55 pseudouridine synthase TruB (COG0130; EC 5.4.99.25): JI75_RS03705 (WP_039688849.1, 333 aa)
Not found in this genome: MiaE (COG4445), Bud32 (COG3642), Pcc1 (COG2892), Trm11 (COG1041), MnmC (COG4121), MnmE (COG0486), MnmG (COG0445), QueG (COG1600), CCA1 (COG1746), Cgi121 (COG1617), Gcd14 (COG2519), Pus10 (COG1258), SEN2 (COG1676), SelU (COG2603), Tan1 (COG1818), Thg1 (COG4021), TiaS (COG1571), TmcA (COG1444), TmcAL (COG1323), Trl1 (COG5324), Trm5 (COG2520), Trm7 (COG0293), TrmJ (COG0565), CmoB (COG0500), CmoM (COG2227), TrmK (COG2384), TrmN6 (COG4123), TrmO (COG1720), TrmR (COG4122), TrmY (COG1901), Trm1 (COG1867), Trm10 (COG2419), TruD (COG0585), Tyw1 (COG0731), Tyw3 (COG1590),  (COG2117)
